AMP biosynthesis via de novo pathway in Rhizophagus irregularis DAOM 181602=DAOM 197198

Class: Purine metabolism. Proteins placed by automatic annotation (unreviewed entries).

Sub-pathway: AMP from IMP
Step 1 of 2: adenylosuccinate synthase (EC 6.3.4.4). Genes: GLOIN_2v1537349 (A0A2P4QLK8)
  IMP + L-aspartate + GTP = N(6)-(1,2-dicarboxyethyl)-AMP + GDP + phosphate + 2 H(+) [RHEA:15753]
Step 2 of 2: adenylosuccinate lyase (EC 4.3.2.2). Genes: GLOIN_2v1529439 (A0A2P4QP01)
  (2S)-2-[5-amino-1-(5-phospho-beta-D-ribosyl)imidazole-4-carboxamido]succinate = 5-amino-1-(5-phospho-beta-D-ribosyl)imidazole-4-carboxamide + fumarate [RHEA:23920]
  N(6)-(1,2-dicarboxyethyl)-AMP = fumarate + AMP [RHEA:16853]
